One subsystem of EMBL GEMs Ectothiorhodospira marina DSM 241, a genome-scale metabolic model of Ectothiorhodospira marina DSM 241: 107 reactions and 34 genes.
The model file names no subsystems; reactions are grouped by the subsystem or pathway that their identifiers have in BiGG, VMH, KEGG or MetaCyc, so a group may be only a fragment of its pathway.

- 1,2-Diacyl-sn-glycerol (ditetradecanoyl, n-C14:0) [periplasm] => 1,2-Diacyl-sn-glycerol (ditetradecanoyl, n-C14:0) [cytosol]. 1,2 diacylglycerol transport via flipping (periplasm to cytoplasm, n-C14:0), no gene assigned.
- 1,2-Diacyl-sn-glycerol (dihexadec-9-enoyl, n-C16:1) [periplasm] => 1,2-Diacyl-sn-glycerol (dihexadec-9-enoyl, n-C16:1) [cytosol]. 1,2 diacylglycerol transport via flipping (periplasm to cytoplasm, n-C16:1), no gene assigned.
- 1,2-Diacyl-sn-glycerol (dioctadec-11-enoyl, n-C18:1) [periplasm] => 1,2-Diacyl-sn-glycerol (dioctadec-11-enoyl, n-C18:1) [cytosol]. 1,2 diacylglycerol transport via flipping (periplasm to cytoplasm, n-C18:1), no gene assigned.
- (S)-Propane-1,2-diol [periplasm] <=> (S)-Propane-1,2-diol [cytosol]. (S)-Propane-1,2-diol facilitated transport (periplasm), no gene assigned.
- 2-Acyl-sn-glycero-3-phosphoglycerol (n-C14:1) [periplasm] => 2-Acyl-sn-glycero-3-phosphoglycerol (n-C14:1) [cytosol]. 2-Acyl-sn-glycero-3-phosphoglycerol (n-C14:1) transporter via facilitated diffusion (periplasm), no gene assigned.
- Phosphate [cytosol] + D-Glycerate 2-phosphate [periplasm] => D-Glycerate 2-phosphate [cytosol] + Phosphate [periplasm]. D Glycerate 2 phosphate phosphate antiporter periplasm, no gene assigned.
- H+ [periplasm] + 3-Methylbutanoic acid [periplasm] => H+ [cytosol] + 3-Methylbutanoic acid [cytosol]. H+/Isovalerate symport (periplasm), encoded by WP_090249600.1.
- Sodium [periplasm] + 3-Methylbutanoic acid [periplasm] => Sodium [cytosol] + 3-Methylbutanoic acid [cytosol]. Na+/Isovalerate symport (periplasm), encoded by WP_090249600.1.
- H+ [periplasm] + 4-Hydroxyphenylacetate [periplasm] => H+ [cytosol] + 4-Hydroxyphenylacetate [cytosol]. 4 hydroxyphenylacetate transport in via proton symport periplasm, no gene assigned.
- H+ [periplasm] + 4-Hydroxy-L-threonine [periplasm] <=> 4-Hydroxy-L-threonine [cytosol] + H+ [cytosol]. 4-hydroxy-L-threonine transport, no gene assigned.
- Acetoacetate [periplasm] + H+ [periplasm] <=> Acetoacetate [cytosol] + H+ [cytosol]. Acetoacetate transport via proton symport  (periplasm), no gene assigned.
- Acetaldehyde [periplasm] <=> Acetaldehyde [cytosol]. Acetaldehyde reversible transport (periplasm), spontaneous (no gene).
- Acetate [periplasm] + H+ [periplasm] <=> Acetate [cytosol] + H+ [cytosol]. Acetate reversible transport via proton symport (periplasm), encoded by WP_090249600.1.
- Acetate [periplasm] + Sodium [periplasm] <=> Acetate [cytosol] + Sodium [cytosol]. Na+/Acetate symport (periplasm), encoded by WP_090249600.1 or WP_090253298.1.
- Adenine [periplasm] + H+ [periplasm] <=> Adenine [cytosol] + H+ [cytosol]. Adenine transport via proton symport (reversible) (periplasm), no gene assigned.
- L-Alanine [periplasm] + H+ [periplasm] => L-Alanine [cytosol] + H+ [cytosol]. L-alanine transport in via proton symport (periplasm), no gene assigned.
- Allantoin [periplasm] + H+ [periplasm] <=> Allantoin [cytosol] + H+ [cytosol]. Allantoin transport in via proton symport (periplasm), no gene assigned.
- Arsenite [cytosol] + ATP [cytosol] + H2O [cytosol] => ADP [cytosol] + H+ [cytosol] + Phosphate [cytosol] + Arsenite [periplasm]. Arsenite efflux via ATP hydrolysis (periplasm) (EC 3.6.3.16), encoded by WP_090253687.1.
- H+ [periplasm] + Arsenate [periplasm] <=> Arsenate [cytosol] + H+ [cytosol]. Arsenate reversible transport via symport (periplasm), no gene assigned.
- Butyrate (n-C4:0) [periplasm] + H+ [periplasm] <=> Butyrate (n-C4:0) [cytosol] + H+ [cytosol]. Butyrate transport via proton symport, reversible (periplasm), encoded by WP_090249600.1.
- Butyrate (n-C4:0) [periplasm] + Sodium [periplasm] => Butyrate (n-C4:0) [cytosol] + Sodium [cytosol]. Butyrate transport via sodium symport (periplasm), encoded by WP_090249600.1.
- ATP [cytosol] + H2O [cytosol] + Calcium [periplasm] => ADP [cytosol] + Calcium [cytosol] + H+ [cytosol] + Phosphate [cytosol]. Calcium transport via ABC system (periplasm) (EC 3.6.3.8), encoded by WP_090254834.1.
- ATP [cytosol] + H2O [cytosol] + Choline [periplasm] => ADP [cytosol] + Choline [cytosol] + H+ [cytosol] + Phosphate [cytosol]. Choline transport via ABC system (periplasm), encoded by WP_090254002.1 and WP_090254005.1 and WP_090254008.1 and WP_090254010.1.
- Choline [periplasm] + H+ [periplasm] => Choline [cytosol] + H+ [cytosol]. Choline transport via proton symport (periplasm), encoded by WP_090251926.1.
- Phosphoenolpyruvate [cytosol] + N,N'-diacetylchitobiose [periplasm] => Diacetylchitobiose-6-phosphate [cytosol] + Pyruvate [cytosol]. Chitobiose transport via PEP:Pyr PTS (periplasm), encoded by WP_090254356.1.
- H+ [periplasm] + Pyruvate [periplasm] <=> H+ [cytosol] + Pyruvate [cytosol]. Pyruvate reversible transport via proton symport (periplasm), encoded by WP_090249600.1.
- CO2 [periplasm] <=> CO2 [cytosol]. CO2 transporter via diffusion (periplasm), spontaneous (no gene).
- ATP [cytosol] + L-Cysteine [cytosol] + H2O [cytosol] => ADP [cytosol] + H+ [cytosol] + Phosphate [cytosol] + L-Cysteine [periplasm]. L-cysteine export via ABC system (cytoplasm to periplasm) (EC 3.6.3.21), encoded by WP_090254718.1 and WP_090254720.1.
- ATP [cytosol] + H2O [cytosol] + Meso-2,6-Diaminoheptanedioate [periplasm] => Meso-2,6-Diaminoheptanedioate [cytosol] + ADP [cytosol] + H+ [cytosol] + Phosphate [cytosol]. M-diaminopimelic acid ABC transport (periplasm), no gene assigned.
- H+ [periplasm] + D Arabinose [periplasm] => H+ [cytosol] + D Arabinose [cytosol]. D-arabinose transport via proton symport (periplasm), encoded by WP_090254076.1.
- Dihydroxyacetone [periplasm] <=> Dihydroxyacetone [cytosol]. Dihydroxyacetone transport via facilitated diffusion (periplasm), no gene assigned.
- Ethanol [periplasm] <=> Ethanol [cytosol]. Ethanol reversible transport via diffusion (periplasm), spontaneous (no gene).
- ATP [cytosol] + Coenzyme A [cytosol] + H+ [periplasm] + Isobutyrate [periplasm] => AMP [cytosol] + H+ [cytosol] + Diphosphate [cytosol] + Isobutyryl-CoA [cytosol]. Fatty-acid--CoA ligase (isobutanoate transport via vectoral Co-A coupling), encoded by WP_090251291.1.
- ATP [cytosol] + Coenzyme A [cytosol] + Butyrate (n-C4:0) [periplasm] + H+ [periplasm] => AMP [cytosol] + Butanoyl-CoA [cytosol] + H+ [cytosol] + Diphosphate [cytosol]. Fatty-acid--CoA ligase (butanoate transport via vectoral Co-A coupling), encoded by WP_090251291.1.
- ATP [cytosol] + Coenzyme A [cytosol] + H+ [periplasm] + 3-Methylbutanoic acid [periplasm] => AMP [cytosol] + H+ [cytosol] + Diphosphate [cytosol] + Isovaleryl-CoA [cytosol]. Fatty-acid--CoA ligase (isovalerate transport via vectoral Co-A coupling), encoded by WP_090251291.1.
- Formaldehyde [periplasm] <=> Formaldehyde [cytosol]. Formaldehyde transport via diffusion (periplasm), spontaneous (no gene).
- GTP [cytosol] + H2O [cytosol] + Fe2+ [periplasm] => Fe2+ [cytosol] + GDP [cytosol] + H+ [cytosol] + Phosphate [cytosol]. Iron (II) transport via ABC system (GTP) (periplasm), encoded by WP_090254306.1.
- GTP [cytosol] + H2O [cytosol] + Fe3+ [periplasm] => Fe3+ [cytosol] + GDP [cytosol] + H+ [cytosol] + Phosphate [cytosol]. Iron (III) transport via ABC system (GTP) (periplasm), encoded by WP_090254306.1.
- Enterochelin [cytosol] + H+ [periplasm] => H+ [cytosol] + Enterochelin [periplasm]. Enterochelin transport (secretion), no gene assigned.
- L-Galactonate [periplasm] + H+ [periplasm] => L-Galactonate [cytosol] + H+ [cytosol]. L-galactonate transport via proton symport (periplasm), encoded by WP_090251910.1.
- D-Galacturonate [periplasm] + H+ [periplasm] <=> D-Galacturonate [cytosol] + H+ [cytosol]. D-galacturonate transport via proton symport, reversible (periplasm), no gene assigned.
- D-Glyceraldehyde [periplasm] <=> D-Glyceraldehyde [cytosol]. Glyceraldehyde facilitated diffusion (periplasm), no gene assigned.
- ATP [cytosol] + H2O [cytosol] + Glycine betaine [periplasm] => ADP [cytosol] + Glycine betaine [cytosol] + H+ [cytosol] + Phosphate [cytosol]. Glycine betaine transport via ABC system (periplasm), encoded by (WP_090254008.1 and WP_090254010.1) or (WP_090254002.1 and WP_090254005.1 and WP_090254008.1 and WP_090254010.1).
- ATP [cytosol] + H2O [cytosol] + Glycerol 2-phosphate [periplasm] => ADP [cytosol] + Glycerol 2-phosphate [cytosol] + H+ [cytosol] + Phosphate [cytosol]. Sn-Glycerol 2-phosphate transport via ABC system (periplasm), no gene assigned.
- Glycolate [periplasm] + Sodium [periplasm] => Glycolate [cytosol] + Sodium [cytosol]. Glycolate transport via sodium symport (periplasm), encoded by WP_090253298.1.
- Glycerol [cytosol] <=> Glycerol [periplasm]. Glycerol transport via channel (periplasm), spontaneous (no gene).
- Glycine [periplasm] + H+ [periplasm] => Glycine [cytosol] + H+ [cytosol]. Glycine transport in via proton symport (periplasm), no gene assigned.
- ATP [cytosol] + Reduced glutathione [cytosol] + H2O [cytosol] => ADP [cytosol] + H+ [cytosol] + Phosphate [cytosol] + Reduced glutathione [periplasm]. Glutathione export via ABC system (cytoplasm to periplasm), encoded by WP_090254718.1 and WP_090254720.1.
- Sodium [periplasm] + Bicarbonate [periplasm] => Bicarbonate [cytosol] + Sodium [cytosol]. Bicarbonate transport (Na/HCO3 cotransport periplasme), encoded by WP_090254453.1.
- H2O [periplasm] <=> H2O [cytosol]. H2O transport via diffusion (periplasm), spontaneous (no gene).
- Hydrogen sulfide [cytosol] => Hydrogen sulfide [periplasm]. H2s transport (periplasm), spontaneous (no gene).
- H2 [periplasm] <=> H2 [cytosol]. Hydrogen transport diffusion (periplasm), spontaneous (no gene).
- ATP [cytosol] + H2O [cytosol] + L-Isoleucine [periplasm] => ADP [cytosol] + H+ [cytosol] + L-Isoleucine [cytosol] + Phosphate [cytosol]. L-isoleucine transport via ABC system (periplasm), encoded by WP_090252979.1 and WP_090252981.1 and WP_090252983.1 and WP_090252985.1 and WP_090253210.1.
- H+ [cytosol] + Indole [cytosol] => H+ [periplasm] + Indole [periplasm]. Indole transport via proton symport, irreversible (periplasm), encoded by WP_090250260.1 or (WP_090250258.1 and WP_090250260.1).
- ATP [cytosol] + H2O [cytosol] + KDO(2)-lipid IV(A) [cytosol] => ADP [cytosol] + H+ [cytosol] + Phosphate [cytosol] + KDO(2)-lipid IV(A) [periplasm]. KDO(2)-lipid IV A transport via ABC system (periplasm), encoded by WP_090249577.1 or WP_090254922.1.
- ATP [cytosol] + H2O [cytosol] + L-Leucine [periplasm] => ADP [cytosol] + H+ [cytosol] + L-Leucine [cytosol] + Phosphate [cytosol]. L-leucine transport via ABC system (periplasm), encoded by WP_090252979.1 and WP_090252981.1 and WP_090252983.1 and WP_090252985.1 and WP_090253210.1.
- H+ [periplasm] + Lipoate [periplasm] => H+ [cytosol] + Lipoate [cytosol]. Lipoate transport via proton symport (periplasm), no gene assigned.
- 2 H+ [periplasm] + D-Malate [periplasm] => 2 H+ [cytosol] + D-Malate [cytosol]. D-Malate transport via proton symport (2 H) (periplasm), no gene assigned.
- Methanol [periplasm] <=> Methanol [cytosol]. Methanol reversible transport via diffusion (periplasm), spontaneous (no gene).
- H+ [periplasm] + Mn2+ [periplasm] => H+ [cytosol] + Mn2+ [cytosol]. Manganese (Mn+2) transport in via proton symport (periplasm), encoded by WP_090255543.1 and WP_090255545.1 and WP_090255591.1.
- Nicotinate [periplasm] => Nicotinate [cytosol]. Nicotinic acid uptake (periplasm), no gene assigned.
- Nickel [cytosol] + H+ [periplasm] + Potassium [periplasm] => H+ [cytosol] + Potassium [cytosol] + Nickel [periplasm]. Nickel transport out via antiport (periplasm), no gene assigned.
- 2 H+ [periplasm] + Orotate [periplasm] => 2 H+ [cytosol] + Orotate [cytosol]. Orotate transport via proton symport (2 H) (periplasm), no gene assigned.
- Formate [cytosol] + Oxalate [periplasm] <=> Oxalate [cytosol] + Formate [periplasm]. Oxalate:Formate antiporter (periplasm), no gene assigned.
- ATP [cytosol] + H2O [cytosol] + 1,2-didodecanoyl-sn-glycerol 3-phosphate [cytosol] => ADP [cytosol] + H+ [cytosol] + Phosphate [cytosol] + 1,2-didodecanoyl-sn-glycerol 3-phosphate [periplasm]. Phosphatidate transport via ABC system (n-C12:0, periplasm), encoded by WP_090249577.1 or WP_090254922.1.
- ATP [cytosol] + H2O [cytosol] + 1,2-ditetradecanoyl-sn-glycerol 3-phosphate [cytosol] => ADP [cytosol] + H+ [cytosol] + Phosphate [cytosol] + 1,2-ditetradecanoyl-sn-glycerol 3-phosphate [periplasm]. Phosphatidate transport via ABC system (n-C14:0, periplasm), encoded by WP_090249577.1 or WP_090254922.1.
- ATP [cytosol] + H2O [cytosol] + 1,2-ditetradec-7-enoyl-sn-glycerol 3-phosphate [cytosol] => ADP [cytosol] + H+ [cytosol] + Phosphate [cytosol] + 1,2-ditetradec-7-enoyl-sn-glycerol 3-phosphate [periplasm]. Phosphatidate transport via ABC system (n-C14:1, periplasm), encoded by WP_090249577.1 or WP_090254922.1.
- ATP [cytosol] + H2O [cytosol] + 1,2-dihexadecanoyl-sn-glycerol 3-phosphate [cytosol] => ADP [cytosol] + H+ [cytosol] + Phosphate [cytosol] + 1,2-dihexadecanoyl-sn-glycerol 3-phosphate [periplasm]. Phosphatidate transport via ABC system (n-C16:0, periplasm), encoded by WP_090249577.1 or WP_090254922.1.
- ATP [cytosol] + H2O [cytosol] + 1,2-dihexadec-9-enoyl-sn-glycerol 3-phosphate [cytosol] => ADP [cytosol] + H+ [cytosol] + Phosphate [cytosol] + 1,2-dihexadec-9-enoyl-sn-glycerol 3-phosphate [periplasm]. Phosphatidate transport via ABC system (n-C16:1, periplasm), encoded by WP_090249577.1 or WP_090254922.1.
- ATP [cytosol] + H2O [cytosol] + 1,2-dioctadecanoyl-sn-glycerol 3-phosphate [cytosol] => ADP [cytosol] + H+ [cytosol] + Phosphate [cytosol] + 1,2-dioctadecanoyl-sn-glycerol 3-phosphate [periplasm]. Phosphatidate transport via ABC system (n-C18:0, periplasm), encoded by WP_090249577.1 or WP_090254922.1.
- ATP [cytosol] + H2O [cytosol] + 1,2-dioctadec-11-enoyl-sn-glycerol 3-phosphate [cytosol] => ADP [cytosol] + H+ [cytosol] + Phosphate [cytosol] + 1,2-dioctadec-11-enoyl-sn-glycerol 3-phosphate [periplasm]. Phosphatidate transport via ABC system (n-C18:1, periplasm), encoded by WP_090249577.1 or WP_090254922.1.
- Sodium [periplasm] + Phenylacetic acid [periplasm] <=> Sodium [cytosol] + Phenylacetic acid [cytosol]. Phenylacetic acid transport via sodium symport MSF, encoded by WP_090253298.1.
- ATP [cytosol] + H2O [cytosol] + Phosphatidylethanolamine (didodecanoyl, n-C12:0) [cytosol] => ADP [cytosol] + H+ [cytosol] + Phosphate [cytosol] + Phosphatidylethanolamine (didodecanoyl, n-C12:0) [periplasm]. Phosphatidylethanolamine transport via ABC system (n-C12:0, periplasm), encoded by WP_090249577.1 or WP_090254922.1.
- ATP [cytosol] + H2O [cytosol] + Phosphatidylethanolamine (ditetradecanoyl, n-C14:0) [cytosol] => ADP [cytosol] + H+ [cytosol] + Phosphate [cytosol] + Phosphatidylethanolamine (ditetradecanoyl, n-C14:0) [periplasm]. Phosphatidylethanolamine transport via ABC system (n-C14:0, periplasm), encoded by WP_090249577.1 or WP_090254922.1.
- ATP [cytosol] + H2O [cytosol] + Phosphatidylethanolamine (ditetradec-7-enoyl, n-C14:1) [cytosol] => ADP [cytosol] + H+ [cytosol] + Phosphate [cytosol] + Phosphatidylethanolamine (ditetradec-7-enoyl, n-C14:1) [periplasm]. Phosphatidylethanolamine transport via ABC system (n-C14:1, periplasm), encoded by WP_090249577.1 or WP_090254922.1.
- ATP [cytosol] + H2O [cytosol] + Phosphatidylethanolamine (dihexadecanoyl, n-C16:0) [cytosol] => ADP [cytosol] + H+ [cytosol] + Phosphate [cytosol] + Phosphatidylethanolamine (dihexadecanoyl, n-C16:0) [periplasm]. Phosphatidylethanolamine transport via ABC system (n-C16:0, periplasm), encoded by WP_090249577.1 or WP_090254922.1.
- ATP [cytosol] + H2O [cytosol] + Phosphatidylethanolamine (dihexadec-9enoyl, n-C16:1) [cytosol] => ADP [cytosol] + H+ [cytosol] + Phosphate [cytosol] + Phosphatidylethanolamine (dihexadec-9enoyl, n-C16:1) [periplasm]. Phosphatidylethanolamine transport via ABC system (n-C16:1, periplasm), encoded by WP_090249577.1 or WP_090254922.1.
- ATP [cytosol] + H2O [cytosol] + Phosphatidylethanolamine (dioctadecanoyl, n-C18:0) [cytosol] => ADP [cytosol] + H+ [cytosol] + Phosphate [cytosol] + Phosphatidylethanolamine (dioctadecanoyl, n-C18:0) [periplasm]. Phosphatidylethanolamine transport via ABC system (n-C18:0, periplasm), encoded by WP_090249577.1 or WP_090254922.1.
- ATP [cytosol] + H2O [cytosol] + Phosphatidylethanolamine (dioctadec-11-enoyl, n-C18:1) [cytosol] => ADP [cytosol] + H+ [cytosol] + Phosphate [cytosol] + Phosphatidylethanolamine (dioctadec-11-enoyl, n-C18:1) [periplasm]. Phosphatidylethanolamine transport via ABC system (n-C18:1, periplasm), encoded by WP_090249577.1 or WP_090254922.1.
- ATP [cytosol] + H2O [cytosol] + Phosphatidylglycerol (didodecanoyl, n-C12:0) [cytosol] => ADP [cytosol] + H+ [cytosol] + Phosphate [cytosol] + Phosphatidylglycerol (didodecanoyl, n-C12:0) [periplasm]. Phosphatidylglycerol transport via ABC system (n-C12:0, periplasm), encoded by WP_090249577.1 or WP_090254922.1.
- ATP [cytosol] + H2O [cytosol] + Phosphatidylglycerol (ditetradecanoyl, n-C14:0) [cytosol] => ADP [cytosol] + H+ [cytosol] + Phosphate [cytosol] + Phosphatidylglycerol (ditetradecanoyl, n-C14:0) [periplasm]. Phosphatidylglycerol transport via ABC system (n-C14:0, periplasm), encoded by WP_090249577.1 or WP_090254922.1.
- ATP [cytosol] + H2O [cytosol] + Phosphatidylglycerol (ditetradec-7-enoyl, n-C14:1) [cytosol] => ADP [cytosol] + H+ [cytosol] + Phosphate [cytosol] + Phosphatidylglycerol (ditetradec-7-enoyl, n-C14:1) [periplasm]. Phosphatidylglycerol transport via ABC system (n-C14:1, periplasm), encoded by WP_090249577.1 or WP_090254922.1.
- ATP [cytosol] + H2O [cytosol] + Phosphatidylglycerol (dihexadecanoyl, n-C16:0) [cytosol] => ADP [cytosol] + H+ [cytosol] + Phosphate [cytosol] + Phosphatidylglycerol (dihexadecanoyl, n-C16:0) [periplasm]. Phosphatidylglycerol transport via ABC system (n-C16:0, periplasm), encoded by WP_090249577.1 or WP_090254922.1.
- ATP [cytosol] + H2O [cytosol] + Phosphatidylglycerol (dihexadec-9-enoyl, n-C16:1) [cytosol] => ADP [cytosol] + H+ [cytosol] + Phosphate [cytosol] + Phosphatidylglycerol (dihexadec-9-enoyl, n-C16:1) [periplasm]. Phosphatidylglycerol transport via ABC system (n-C16:1, periplasm), encoded by WP_090249577.1 or WP_090254922.1.
- ATP [cytosol] + H2O [cytosol] + Phosphatidylglycerol (dioctadecanoyl, n-C18:0) [cytosol] => ADP [cytosol] + H+ [cytosol] + Phosphate [cytosol] + Phosphatidylglycerol (dioctadecanoyl, n-C18:0) [periplasm]. Phosphatidylglycerol transport via ABC system (n-C18:0, periplasm), encoded by WP_090249577.1 or WP_090254922.1.
- ATP [cytosol] + H2O [cytosol] + Phosphatidylglycerol (dioctadec-11-enoyl, n-C18:1) [cytosol] => ADP [cytosol] + H+ [cytosol] + Phosphate [cytosol] + Phosphatidylglycerol (dioctadec-11-enoyl, n-C18:1) [periplasm]. Phosphatidylglycerol transport via ABC system (n-C18:1, periplasm), encoded by WP_090249577.1 or WP_090254922.1.
- ATP [cytosol] + H2O [cytosol] + Phosphatidylglycerophosphate (didodecanoyl, n-C12:0) [cytosol] => ADP [cytosol] + H+ [cytosol] + Phosphate [cytosol] + Phosphatidylglycerophosphate (didodecanoyl, n-C12:0) [periplasm]. Phosphatidylglycerophosphate transport via ABC system (n-C12:0, periplasm), encoded by WP_090249577.1 or WP_090254922.1.
- ATP [cytosol] + H2O [cytosol] + Phosphatidylglycerophosphate (ditetradecanoyl, n-C14:0) [cytosol] => ADP [cytosol] + H+ [cytosol] + Phosphate [cytosol] + Phosphatidylglycerophosphate (ditetradecanoyl, n-C14:0) [periplasm]. Phosphatidylglycerophosphate transport via ABC system (n-C14:0, periplasm), encoded by WP_090249577.1 or WP_090254922.1.
- ATP [cytosol] + H2O [cytosol] + Phosphatidylglycerophosphate (ditetradec-7-enoyl, n-C14:1) [cytosol] => ADP [cytosol] + H+ [cytosol] + Phosphate [cytosol] + Phosphatidylglycerophosphate (ditetradec-7-enoyl, n-C14:1) [periplasm]. Phosphatidylglycerophosphate transport via ABC system (n-C14:1, periplasm), encoded by WP_090249577.1 or WP_090254922.1.
- ATP [cytosol] + H2O [cytosol] + Phosphatidylglycerophosphate (dihexadecanoyl, n-C16:0) [cytosol] => ADP [cytosol] + H+ [cytosol] + Phosphate [cytosol] + Phosphatidylglycerophosphate (dihexadecanoyl, n-C16:0) [periplasm]. Phosphatidylglycerophosphate transport via ABC system (n-C16:0, periplasm), encoded by WP_090249577.1 or WP_090254922.1.
- ATP [cytosol] + H2O [cytosol] + Phosphatidylglycerophosphate (dihexadec-9-enoyl, n-C16:1) [cytosol] => ADP [cytosol] + H+ [cytosol] + Phosphate [cytosol] + Phosphatidylglycerophosphate (dihexadec-9-enoyl, n-C16:1) [periplasm]. Phosphatidylglycerophosphate transport via ABC system (n-C16:1, periplasm), encoded by WP_090249577.1 or WP_090254922.1.
- ATP [cytosol] + H2O [cytosol] + Phosphatidylglycerophosphate (dioctadecanoyl, n-C18:0) [cytosol] => ADP [cytosol] + H+ [cytosol] + Phosphate [cytosol] + Phosphatidylglycerophosphate (dioctadecanoyl, n-C18:0) [periplasm]. Phosphatidylglycerophosphate transport via ABC system (n-C18:0, periplasm), encoded by WP_090249577.1 or WP_090254922.1.
- ATP [cytosol] + H2O [cytosol] + Phosphatidylglycerophosphate (dioctadec-11-enoyl, n-C18:1) [cytosol] => ADP [cytosol] + H+ [cytosol] + Phosphate [cytosol] + Phosphatidylglycerophosphate (dioctadec-11-enoyl, n-C18:1) [periplasm]. Phosphatidylglycerophosphate transport via ABC system (n-C18:1, periplasm), encoded by WP_090249577.1 or WP_090254922.1.
- ATP [cytosol] + H2O [cytosol] + Protoheme [cytosol] => ADP [cytosol] + H+ [cytosol] + Phosphate [cytosol] + Protoheme [periplasm]. Protoheme transport via ABC system (periplasm) (EC 3.6.3.41), encoded by WP_090249835.1 and WP_090249838.1 and WP_090249841.1.
- H+ [periplasm] + Propionate (n-C3:0) [periplasm] => H+ [cytosol] + Propionate (n-C3:0) [cytosol]. H+/Propionate symporter (periplasm), encoded by WP_090249600.1.
- Sodium [periplasm] + Propionate (n-C3:0) [periplasm] => Sodium [cytosol] + Propionate (n-C3:0) [cytosol]. Na+/Propionate symporter (periplasm), encoded by WP_090249600.1 or WP_090253942.1.
- H+ [periplasm] + Phenylpropanoate [periplasm] <=> H+ [cytosol] + Phenylpropanoate [cytosol]. 3-phenylpropionate transport via proton symport, reversible (periplasm), encoded by WP_090254114.1.
- ATP [cytosol] + H2O [cytosol] + L-Prolinylglycine [periplasm] => ADP [cytosol] + H+ [cytosol] + Phosphate [cytosol] + L-Prolinylglycine [cytosol]. L-Prolinylglycine (Pro-Gly) transport via ABC system (periplasm), no gene assigned.
- Sodium [periplasm] + L-Proline [periplasm] => Sodium [cytosol] + L-Proline [cytosol]. Na+/Proline-L symporter (periplasm), encoded by WP_090253942.1.
- Pyridoxamine [periplasm] => Pyridoxamine [cytosol]. Pyridoxamine import, no gene assigned.
- Pyridoxine [periplasm] => Pyridoxine [cytosol]. Pyridoxine import, no gene assigned.
- Sodium [periplasm] + Pyruvate [periplasm] => Sodium [cytosol] + Pyruvate [cytosol]. Pyruvate transport via sodium symport, encoded by WP_090249600.1.
- Spermidine [cytosol] + H+ [periplasm] => H+ [cytosol] + Spermidine [periplasm]. Spermidine transport out via proton antiport (periplasm), no gene assigned.
- H+ [periplasm] + 4-Hydroxybenzoate [periplasm] <=> 4-Hydroxybenzoate [cytosol] + H+ [cytosol]. UHBZ1t LPAREN pp RPAREN, no gene assigned.
- ATP [cytosol] + H2O [cytosol] + L-Valine [periplasm] => ADP [cytosol] + H+ [cytosol] + Phosphate [cytosol] + L-Valine [cytosol]. L-valine transport via ABC system (periplasm), encoded by WP_090252979.1 and WP_090252981.1 and WP_090252983.1 and WP_090252985.1 and WP_090253210.1.
- H+ [periplasm] + Xanthosine [periplasm] <=> H+ [cytosol] + Xanthosine [cytosol]. Xanthosine transport via proton symport (periplasm), no gene assigned.
- H+ [periplasm] + L-Xylulose [periplasm] => H+ [cytosol] + L-Xylulose [cytosol]. L-xylulose transport in via proton symport (periplasm), no gene assigned.

Genes: WP_090249600.1, WP_090253298.1, WP_090253687.1, WP_090254834.1, WP_090254002.1, WP_090254005.1, WP_090254008.1, WP_090254010.1, WP_090251926.1, WP_090254356.1, WP_090254718.1, WP_090254720.1, WP_090254076.1, WP_090251291.1, WP_090254306.1, WP_090251910.1, WP_090254453.1, WP_090252979.1, WP_090252981.1, WP_090252983.1, WP_090252985.1, WP_090253210.1, WP_090250260.1, WP_090250258.1, WP_090249577.1, WP_090254922.1, WP_090255543.1, WP_090255545.1, WP_090255591.1, WP_090249835.1, WP_090249838.1, WP_090249841.1, WP_090253942.1, WP_090254114.1

Subsystem: Transport, Inner Membrane